Pantoea_conspicua (RamanLab/Metabolic-Modelling-of-the-ISS-Microbiome), a genome-scale metabolic model of Pantoea conspicua: subsystems with one or two reactions
The model file names no subsystems; reactions are grouped by the subsystem or pathway that their identifiers have in BiGG, VMH, KEGG or MetaCyc, so a group may be only a fragment of its pathway.

Biosynthesis of siderophore group nonribosomal peptides
1. Isochorismate pyruvate-hydrolase (rxn02177_c0), EC 3.3.2.1
   H2O + Isochorismate => Pyruvate + 2,3-Dihydroxy-2,3-dihydrobenzoate  (cytosol)
   Genes: HA41_RS20355 or (HA41_RS19715 and HA41_RS17845 and HA41_RS03290)
2. 2,3-dihydro-2,3-dihydroxybenzoate:NAD+ oxidoreductase (rxn01094_c0), EC 1.3.1.28
   NAD + 2,3-Dihydroxy-2,3-dihydrobenzoate => NADH + H+ + 2,3-Dihydroxybenzoate  (cytosol)
   Genes: HA41_RS20350

Amino Acid Metabolism
1. aminopeptidase (rxn12637_c0), EC 3.4.13.18
   H2O + gly-asp-L <=> Glycine + L-Aspartate  (cytosol)
   Genes: HA41_RS11945 or HA41_RS14155 or HA41_RS06725 or HA41_RS01970 or HA41_RS04410 or HA41_RS01970
2. methionyl aminopeptidase (rxn12634_c0)
   H2O + gly-glu-L <=> L-Glutamate + Glycine  (cytosol)
   Genes: HA41_RS11945 or HA41_RS14155 or HA41_RS06725 or HA41_RS01970 or HA41_RS04410 or HA41_RS01970

S-adenosyl-L-methionine cycle I
1. S-ribosylhomocysteine lyase (rxn05958_c0), EC 4.4.1.21
   S-Ribosylhomocysteine => Homocysteine + 4-5-dihydroxy-2-3-pentanedione  (cytosol)
   Genes: HA41_RS12615

glycerol-3-phosphate to cytochrome bo oxidase electron transfer
1. sn-glycerol 3-phosphate:ubiquinone-8 oxidoreductase (rxn08556_c0), EC 1.1.5.3, 1.1.99.5
   Glycerol-3-phosphate + Ubiquinone-8 => Glycerone-phosphate + Ubiquinol-8  (cytosol)
   Genes: HA41_RS07290
2. anaerobic glycerol-3-phosphate dehydrogenase (rxn08558_c0), EC 1.1.5.3, 1.1.99.5
   Glycerol-3-phosphate + 2-Demethylmenaquinone 8 => Glycerone-phosphate + 2-Demethylmenaquinol 8  (cytosol)
   Genes: HA41_RS07290

(aminomethyl)phosphonate degradation
1. diphosphate phosphohydrolase (rxn00001_c0), EC 3.6.1.1
   H2O + PPi => 2 Phosphate + H+  (cytosol)
   Genes: HA41_RS09580

Nitrogen metabolism
1. ammonium-hydroxide:NADP+ oxidoreductase (rxn00568_c0), EC 1.7.1.15, 1.7.1.4, 1.6.6.-
   3 NADH + 5 H+ + Nitrite => 2 H2O + 3 NAD + NH3  (cytosol)
   Genes: HA41_RS07665 and HA41_RS07490 and HA41_RS07485
2. Nitrite reductase (NAD(P)H) (rxn00569_c0), EC 1.7.1.4
   3 NADPH + 5 H+ + Nitrite => 2 H2O + 3 NADP + NH3  (cytosol)
   Genes: (HA41_RS07665 and HA41_RS07490) or HA41_RS07485

spermine and spermidine degradation I
1. Spermidine acetyltransferase (rxn09264_c0), EC 2.3.1.57
   Acetyl-CoA + Spermidine => CoA + H+ + N1-Acetylspermidine  (cytosol)
   Genes: HA41_RS04760

Transport, Endoplasmic Reticular
1. H2Ot5 (rxn05319_c0)
   H2O [cytosol] => H2O [extracellular space]

Cyanoamino acid metabolism
1. (5-Glutamyl)-peptide:amino-acid 5-glutamyltransferase (rxn02791_c0), EC 2.3.2.2
   L-Glutamate + L-3-Cyanoalanine <=> H2O + gamma-Glutamyl-beta-cyanoalanine  (cytosol)
   Genes: HA41_RS08675 and HA41_RS15080 and HA41_RS05220

glycerol degradation I
1. glycerol transport in/out via diffusion reversible (rxn05581_c0)
   Glycerol [cytosol] <=> Glycerol [extracellular space]
   Genes: HA41_RS05550

Teichoic acid biosynthesis
1. trans-hexaprenyltranstransferase (rxn03891_c0), EC 2.5.1.30, 2.5.1.-
   Isopentenyldiphosphate + all-trans-Hexaprenyl diphosphate => PPi + H+ + all-trans-Heptaprenyl diphosphate  (cytosol)
   Genes: HA41_RS20325

superpathway of phospholipid biosynthesis I (bacteria)
1. acyl-CoA:sn-glycerol-3-phosphate 1-O-acyltransferase (rxn10204_c0), EC 2.3.1.15
   Glycerol-3-phosphate + strcoa => CoA + 1-octadecanoyl-sn-glycerol 3-phosphate  (cytosol)
   Genes: HA41_RS19615

Peptidoglycan Metabolism
1. Undecaprenyl-diphospho-N-acetylmuramoyl-(N-acetylglucosamine)- (rxn03406_c0), EC 6.3.1.2
   ATP + NH3 + Undecaprenyl-diphospho-N-acetylmuramoyl-(N-acetylglucosamine)-L-alanyl-D-glutamyl-L-lysyl-D-alanyl-D-alanine => ADP + Phosphate + H+ + Undecaprenyl-diphospho-N-acetylmuramoyl-(N-acetylglucosamine)-L-alanyl-D-glutaminyl-L-lysyl-D-alanyl-D-alanine  (cytosol)
   Genes: HA41_RS12465

Aminobenzoate degradation
1. Acylamide aminohydrolase (rxn03869_c0), EC 3.5.1.4
   H2O + Benzamide => NH3 + Benzoate  (cytosol)
   Genes: HA41_RS03550

Butanoate metabolism
1. (R,R)-Butane-2,3-diol:NAD+ oxidoreductase (rxn02112_c0), EC 1.1.1.4
   NAD + BDOH <=> NADH + H+ + ACTN  (cytosol)
   Genes: HA41_RS15335
2. Acetoin:NAD+ oxidoreductase (rxn01685_c0), EC 1.1.1.5, 1.1.1.-, 1.1.1.304
   NAD + ACTN <=> NADH + H+ + DTYL  (cytosol)
   Genes: HA41_RS15335

Secondary transporters
1. 2-dehydro-3-deoxy-D-gluconate transport via proton symport, reversible (rxn05681_c0)
   H+ [extracellular space] + 2-keto-3-deoxygluconate [extracellular space] <=> H+ [cytosol] + 2-keto-3-deoxygluconate [cytosol]
   Genes: HA41_RS02605

superoxide radicals degradation
1. Superoxide:superoxide oxidoreductase (rxn00206_c0), EC 1.15.1.1
   2 H+ + 2 O2- => O2 + H2O2  (cytosol)
   Genes: HA41_RS18160 or HA41_RS05180

superpathway of chorismate metabolism
1. GTP 7,8-8,9-dihydrolase (rxn00299_c0), EC 3.5.4.16
   H2O + GTP => Formate + H+ + 7,8-Dihydroneopterin 3'-triphosphate  (cytosol)
   Genes: HA41_RS10570
2. 1,4-dihydroxy-2-naphthoate octaprenyltransferase (rxn08333_c0), EC 2.5.1.74
   1-4-Dihydroxy-2-naphthoate + Farnesylfarnesylgeraniol => CO2 + PPi + 2-Demethylmenaquinol 8  (cytosol)

TCA cycle VII (acetate-producers)
1. FAD-dependent malate dehydrogenase (rxn08900_c0), EC 1.1.5.4, 1.1.99.16
   L-Malate + Ubiquinone-8 => Oxaloacetate + Ubiquinol-8  (cytosol)
   Genes: HA41_RS16005

glucose and glucose-1-phosphate degradation
1. D-Glucose-1-phosphate phosphohydrolase (rxn00221_c0), EC 3.1.3.10
   H2O + Glucose-1-phosphate => Phosphate + D-Glucose  (cytosol)
   Genes: HA41_RS19130

Oxidoreduction of electron transfer metabolites
1. NADH dehydrogenase (ubiquinone-8 & 3.5 protons) (rxn10122_c0), EC 1.6.5.3
   NADH [cytosol] + 4.5 H+ [cytosol] + Ubiquinone-8 [cytosol] <=> NAD [cytosol] + 3.5 H+ [extracellular space] + Ubiquinol-8 [cytosol]
   Genes: HA41_RS04135 and HA41_RS04145 and HA41_RS04155 and HA41_RS04170 and HA41_RS04160 and HA41_RS04150 and HA41_RS04120 and HA41_RS04140 and HA41_RS04110 and HA41_RS04125 and HA41_RS04165 and HA41_RS04115 and HA41_RS04130

rubber biosynthesis
1. Farnesyl diphosphate:Isopentenyl diphosphate farnesyl cistransferase (rxn03843_c0), EC 2.5.1.-
   Isopentenyldiphosphate + Farnesyldiphosphate => PPi + H+ + trans,trans,cis-Geranylgeranyl diphosphate  (cytosol)
   Genes: HA41_RS11975

PEP-dependent transporter
1. D-sorbitol transport via PEP:Pyr PTS (rxn10184_c0)
   Phosphoenolpyruvate [cytosol] + Sorbitol [extracellular space] <=> Pyruvate [cytosol] + Sorbitol 6-phosphate [cytosol]
   Genes: HA41_RS13300

Lipid A-core biosynthesis (E. coli K-12)
1. heptosyltransferase I (LPS core synthesis) (rxn08710_c0), EC 2.4.-.-
   ADP-L-glycero-D-manno-heptose + 3 H+ + kdo2-lipid a => ADP + heptosyl-kdo2-lipidA  (cytosol)
2. heptosyltransferase II (LPS core synthesis) (rxn08711_c0), EC 2.-.-.-
   ADP-L-glycero-D-manno-heptose + heptosyl-kdo2-lipidA <=> ADP + heptosyl-heptosyl-kdo2-lipidA  (cytosol)
   Genes: HA41_RS05405 and HA41_RS17325

heterolactic fermentation
1. rxn11040 (rxn11040_c0), EC 1.1.1.44, 1.1.1.343
   NAD + 6-Phospho-D-gluconate <=> NADH + CO2 + D-Ribulose5-phosphate  (cytosol)
   Genes: HA41_RS08175

ATP biosynthesis
1. F(1)-ATPase (rxn10042_c0), EC 3.6.3.14, 7.1.2.2
   ADP [cytosol] + Phosphate [cytosol] + 4 H+ [extracellular space] <=> H2O [cytosol] + ATP [cytosol] + 3 H+ [cytosol]
   Genes: HA41_RS13795 and HA41_RS13780 and HA41_RS13815 and HA41_RS13790 and HA41_RS13785 and HA41_RS13775

adenosylcobalamin biosynthesis II (aerobic)
1. S-adenosyl-L-methionine:uroporphyrinogen-III C-methyltransferase (rxn05005_c0), EC 2.1.1.107
   S-Adenosyl-L-methionine + UroporphyrinogenIII <=> S-Adenosyl-homocysteine + H+ + Precorrin 1  (cytosol)
   Genes: HA41_RS07675 and HA41_RS07480 and HA41_RS11160
2. S-adenosyl-L-methionine:precorrin-1 C-methyltransferase (rxn05006_c0), EC 2.1.1.107
   S-Adenosyl-L-methionine + Precorrin 1 <=> S-Adenosyl-homocysteine + Precorrin 2  (cytosol)
   Genes: HA41_RS07480 and HA41_RS07675 and HA41_RS11160

D-Alanine metabolism
1. alanine racemase (rxn00283_c0), EC 5.1.1.1
   L-Alanine <=> D-Alanine  (cytosol)
   Genes: HA41_RS14840
2. D-AlanineD-Alanine ligase (ADP-forming) (rxn00851_c0), EC 6.3.2.4
   2 D-Alanine + ATP => ADP + Phosphate + Ala-Ala + H+  (cytosol)

superpathway of methylglyoxal degradation
1. D-lactate dehydrogenase (rxn08783_c0), EC 1.1.2.4, 1.1.5.-, 1.1.-.-
   D-Lactate + Ubiquinone-8 => Pyruvate + Ubiquinol-8  (cytosol)
   Genes: HA41_RS02240 and HA41_RS02815

aerobic respiration I (cytochrome c)
1. dihydronicotinamide adenine dinucleotide-coenzyme Q reductase (rxn08975_c0), EC 1.6.5.2, 1.6.5.9, 1.6.5.3
   NADH + H+ + Ubiquinone-8 => NAD + Ubiquinol-8  (cytosol)
   Genes: HA41_RS08475
2. fumarate reductase complex (i.e. FRD, involved in anaerobic respiration, repressed in aerobic respiration) (rxn09272_c0), EC 1.3.99.1, 1.3.5.1
   Succinate + Ubiquinone-8 <=> Fumarate + Ubiquinol-8  (cytosol)
   Genes: HA41_RS03880 or (HA41_RS03875 and HA41_RS03870) or (HA41_RS03885 and HA41_RS03880)

ophiobolin F biosynthesis
1. geranylgeranyl-diphosphate:isopentenyl-diphosphate transtransferase (rxn05287_c0), EC 2.5.1.81
   Isopentenyldiphosphate + Geranylgeranyl diphosphate => PPi + H+ + pendp  (cytosol)
   Genes: HA41_RS20325

L-methionine salvage from L-homocysteine
1. S-methylmethionine homocysteine transmethylase (rxn08703_c0), EC 2.1.1.10
   Homocysteine + S-Methyl-L-methionine <=> 2 L-Methionine + H+  (cytosol)
   Genes: HA41_RS04770

ATP-driven transport
1. ATP phosphohydrolase (polar-amino-acid-importing) (rxn05154_c0), EC 3.6.3.21
   H2O [cytosol] + ATP [cytosol] + L-Arginine [extracellular space] => ADP [cytosol] + Phosphate [cytosol] + L-Arginine [cytosol] + H+ [cytosol]
   Genes: HA41_RS01825 or HA41_RS01815 or HA41_RS01830

Methionine and cysteine metabolism
1. O-Succinyl-L-homoserine succinate-lyase (adding cysteine) (rxn01816_c0), EC 2.5.1.48
   Succinate + H+ + Cystathionine <=> L-Cysteine + O-Succinyl-L-homoserine  (cytosol)
   Genes: HA41_RS05610

Amino acids and related molecules
1. 3-Hydroxy-2-methylpropanoate:NAD+ oxidoreductase (rxn01480_c0), EC 1.1.1.31
   NAD + 3-Hydroxyisobutyrate <=> NADH + H+ + 3-Oxo-2-methylpropanoate  (cytosol)
   Genes: HA41_RS10955

TCA cycle
1. Dihydrolipoamide:NAD+ oxidoreductase (rxn01241_c0), EC 1.8.1.4
   NAD + Dihydrolipoamide <=> NADH + H+ + Lipoamide  (cytosol)
   Genes: HA41_RS01590 or HA41_RS01590

Carbon fixation pathways in prokaryotes
1. Succinate:(acceptor) oxidoreductase (rxn00288_c0), EC 1.3.99.1
   Fumarate + FADH2 => FAD + Succinate + H+  (cytosol)
   Genes: HA41_RS03870 or HA41_RS03875 or (HA41_RS03885 and HA41_RS03880)

superpathway of cytosolic glycolysis (plants), pyruvate dehydrogenase and TCA cycle
1. 2-Oxoglutarate dehydrogenase complex (rxn08094_c0), EC 1.2.4.2, 1.8.1.4, 2.3.1.61
   NAD + CoA + 2-Oxoglutarate <=> NADH + CO2 + Succinyl-CoA  (cytosol)
   Genes: HA41_RS03890 or HA41_RS03895

Styrene degradation
1. AMID5 (rxn03839_c0), EC 3.5.1.4
   H2O + Acrylamide => NH3 + Acrylate  (cytosol)
   Genes: HA41_RS03550

trehalose biosynthesis I
1. UDPglucose:D-glucose-6-phosphate 1-alpha-D-glucosyltransferase (rxn00605_c0), EC 2.4.1.15
   UDP-glucose + D-glucose-6-phosphate <=> UDP + Trehalose 6-phosphate  (cytosol)
   Genes: HA41_RS13645

Nucleotide Metabolism
1. adenylate kinase (Inorganic triphosphate) (rxn10052_c0)
   AMP + Triphosphate <=> ADP + PPi  (cytosol)
   Genes: HA41_RS14650

Other Amino Acid Metabolism
1. Acetamide amidohydrolase (rxn00231_c0), EC 3.5.1.4
   H2O + Acetamide => NH3 + Acetate  (cytosol)
   Genes: HA41_RS03550

Cofactor and Prosthetic Group Metabolism
1. hydrogen peroxide reductase (thioredoxin) (rxn09296_c0), EC 1.11.1.-
   H2O2 + trdrd => 2 H2O + trdox  (cytosol)
   Genes: HA41_RS11805

Tryptophan metabolism
1. Indole-3-acetamide amidohydrolase (rxn02222_c0), EC 3.5.1.4
   H2O + Indole-3-acetamide => NH3 + Indoleacetate  (cytosol)
   Genes: HA41_RS03550

Respiration
1. Ferredoxin:NADP+ oxidoreductase (rxn05937_c0), EC 1.18.1.2
   NADP + H+ + Reducedferredoxin <=> NADPH + Oxidizedferredoxin  (cytosol)
   Genes: HA41_RS05530

sedoheptulose bisphosphate bypass
1. ATP:Sedoheptulose 7-phosphate 1-phosphotransferase (rxn01343_c0), EC 2.7.1.11
   ATP + Sedoheptulose7-phosphate <=> ADP + H+ + Sedoheptulose 1,7-bisphosphate  (cytosol)
   Genes: HA41_RS05500

pyruvate fermentation to ethanol II
1. pyruvate carboxy-lyase (acetaldehyde-forming) (rxn00168_c0), EC 4.1.1.1
   Pyruvate + H+ <=> CO2 + Acetaldehyde  (cytosol)
   Genes: HA41_RS12125

Alternate Carbon
1. S-adenosyl-L-methionine:(E)-prop-1-ene-1,2,3-tricarboxylate 2'-O-methyltransferase (rxn04016_c0), EC 2.1.1.144
   S-Adenosyl-L-methionine + trans-Aconitate <=> S-Adenosyl-homocysteine + (E)-3-(Methoxycarbonyl)pent-2-enedioate  (cytosol)
   Genes: HA41_RS12685

pentose phosphate pathway (oxidative branch) I
1. D-glucose-6-phosphate:NADP+ 1-oxidoreductase (rxn00604_c0), EC 1.1.1.363, 1.1.1.49
   NADP + D-glucose-6-phosphate <=> NADPH + H+ + 6-phospho-D-glucono-1-5-lactone  (cytosol)
   Genes: HA41_RS05915

Benzoate degradation
1. 4-oxalocrotonate tautomerase (rxn02788_c0), EC 5.3.2.6, 5.3.2.-
   2-Hydroxymuconate => 4-Oxalocrotonate  (cytosol)
   Genes: HA41_RS13025

long-chain fatty acid activation
1. acyl-coenzyme A ligase (rxn05736_c0), EC 6.2.1.3
   Myristic acid + CoA + ATP => H+ + Myristoyl-CoA + PPi + AMP  (cytosol)

L-leucine degradation I
1. 4-methyl-2-oxopentanoate:NAD+ oxidoreductase (CoA-mehtylpropanoylating) (rxn01207_c0), EC 1.2.1.25
   NAD + 4MOP + CoA => Isovaleryl-CoA + CO2 + NADH  (cytosol)

superpathway of (Kdo)2-lipid A biosynthesis
1. D-arabinose-5-phosphate aldose-ketose-isomerase (rxn01117_c0), EC 5.3.1.13
   D-Ribulose5-phosphate => D-Arabinose5-phosphate  (cytosol)

Coenzymes and prosthetic groups
1. 1,4-dihydroxy-2-naphthoate octaprenyltransferase (rxn05267_c0)
   NADH + PPi + CO2 + 2dmmq7 + H+ => NAD + 1-4-Dihydroxy-2-naphthoate + all-trans-Heptaprenyl diphosphate  (cytosol)